Organism: Cajanus cajan

Inferred computationally, by protein orthology, from the curated rice pathway; names of forms and residue numbers follow that pathway's proteins.

Steps:

(1) ent-sandaracopimaradiene synthase
ent-copalyl diphosphate → ent-sandaracopimaradiene + PPi
Takes place in: plastid stroma
Catalysed by: C.cajan_32016, carbon-oxygen lyase activity, acting on phosphates (EC 4.2.3)
Where:
  ent-copalyl diphosphate = 5beta,9alpha,10alpha-labda-8(20),13-dien-15-yl diphosphate
  ent-sandaracopimaradiene = ent-sandaracopimara-8(14),15-diene

Genes (1): C.cajan_32016

These steps make up the pathway: Oryzalexin A-F biosynthesis
Plant Reactome R-CCA-1119371; GO: diterpene phytoalexin biosynthetic process (GO:0051502)

Parent pathway: Secondary metabolism